One subsystem of 2736605.3 (emmamglass/ProbioticsAndWomensHealth), a genome-scale metabolic model of Microbacterium tenebrionis: 26 reactions and 10 genes.
The model file names no subsystems; reactions are grouped by the subsystem or pathway that their identifiers have in BiGG, VMH, KEGG or MetaCyc, so a group may be only a fragment of its pathway.
The model names genes by KEGG entries, such as mix:AB663_000408. These are probably homologs, not this organism's own genes.

1. 3-ketoacyl-CoA thiolase, EC 2.3.1.16
   3-Oxododecanoyl-CoA + CoA ⇌ Decanoyl-CoA + Acetyl-CoA  (cytosol)
   Genes: mix:AB663_000408 or nfa:NFA_35170 or moy:CVS54_01793

2. Acetyl-Coa C-Acyltransferase, Putative / 3-Ketoacyl-Coa Thiolase, Putative, EC 2.3.1.16, 2.3.1.9
   Butyryl-CoA + Acetyl-CoA ⇌ 3-Oxohexanoyl-CoA + CoA  (cytosol)
   Genes: mix:AB663_000408 or mip:AXH82_13765 or nfa:NFA_35170 or moy:CVS54_01793

3. 3-Hydroxyacyl-Coa Dehydrogenase (C6:0), EC 1.1.1.211, 1.1.1.35
   NADH + H+ + 3-Oxohexanoyl-CoA ⇌ (S)-Hydroxyhexanoyl-CoA + NAD  (cytosol)
   Genes: mix:AB663_002337 or bex:A11Q_1084

4. Enoyl-Coa Hydratase (C6:0), EC 4.2.1.-, 4.2.1.17, 4.2.1.74
   (S)-Hydroxyhexanoyl-CoA ⇌ H2O + (2E)-Hexenoyl-CoA  (cytosol)
   Genes: moy:CVS54_03374 or mim:AKG07_10590 or bex:A11Q_1084 or dex:HWD60_13890

5. Trans-Hex-2-Enoyl-Coa Reductase, EC 1.3.1.38, 1.3.1.8
   (2E)-Hexenoyl-CoA + NADPH + H+ ⇌ NADP + Hexanoyl-CoA  (cytosol)
   Genes: lab:LA76x_3791

6. Acetyl-Coa C-Acyltransferase, Putative / 3-Ketoacyl-Coa Thiolase, Putative, EC 2.3.1.16
   Hexanoyl-CoA + Acetyl-CoA ⇌ 3-Oxooctanoyl-CoA + CoA  (cytosol)
   Genes: mix:AB663_000408 or nfa:NFA_35170 or moy:CVS54_01793

7. 3-Hydroxyacyl-Coa Dehydrogenase (C8:0), EC 1.1.1.211, 1.1.1.35
   NADH + H+ + 3-Oxooctanoyl-CoA ⇌ (S)-Hydroxyoctanoyl-CoA + NAD  (cytosol)
   Genes: mix:AB663_002337 or bex:A11Q_1084

8. Enoyl-Coa Hydratase (C8:0), EC 4.2.1.17, 4.2.1.74
   (S)-Hydroxyoctanoyl-CoA ⇌ H2O + (2E)-Octenoyl-CoA  (cytosol)
   Genes: moy:CVS54_03374 or mim:AKG07_10590 or bex:A11Q_1084 or dex:HWD60_13890

9. Trans-Oct-2-Enoyl-Coa Reductase, EC 1.3.1.38, 1.3.1.8
   (2E)-Octenoyl-CoA + NADPH + H+ ⇌ NADP + Octanoyl-CoA  (cytosol)
   Genes: lab:LA76x_3791

10. 3-ketoacyl-CoA thiolase, EC 2.3.1.16
   3-Oxodecanoyl-CoA + CoA ⇌ Octanoyl-CoA + Acetyl-CoA  (cytosol)
   Genes: mix:AB663_000408 or nfa:NFA_35170 or moy:CVS54_01793

11. 3-ketoacyl-CoA thiolase, EC 2.3.1.155, 2.3.1.16
   3-Oxopalmitoyl-CoA + CoA ⇌ Myristoyl-CoA + Acetyl-CoA  (cytosol)
   Genes: mix:AB663_000408 or nfa:NFA_35170 or moy:CVS54_01793

12. 3-ketoacyl-CoA thiolase, EC 2.3.1.16
   3-Oxotetradecanoyl-CoA + CoA ⇌ Lauroyl-CoA + Acetyl-CoA  (cytosol)
   Genes: mix:AB663_000408 or nfa:NFA_35170 or moy:CVS54_01793

13. NADPH-dependent trans-2-enoyl-CoA reductase, EC 1.3.1.38, 1.3.1.8
   NADP + Lauroyl-CoA ⇌ (2E)-Dodecenoyl-CoA + NADPH + H+  (cytosol)
   Genes: lab:LA76x_3791

14. Enoyl-Coa Hydratase (C12:0), EC 4.2.1.17, 4.2.1.74
   (S)-3-Hydroxydodecanoyl-CoA ⇌ H2O + (2E)-Dodecenoyl-CoA  (cytosol)
   Genes: moy:CVS54_03374 or mim:AKG07_10590 or bex:A11Q_1084 or dex:HWD60_13890

15. Trans-Tetradec-2-Enoyl-Coa Reductase, EC 1.3.1.38, 1.3.1.8
   (2E)-Tetradecenoyl-CoA + NADPH + H+ ⇌ NADP + Myristoyl-CoA  (cytosol)
   Genes: lab:LA76x_3791

16. Trans-Dec-2-Enoyl-Coa Reductase, EC 1.3.1.38, 1.3.1.8
   (2E)-Decenoyl-CoA + NADPH + H+ ⇌ NADP + Decanoyl-CoA  (cytosol)
   Genes: lab:LA76x_3791

17. 3-Hydroxyacyl-Coa Dehydrogenase (C16:0), EC 1.1.1.211, 1.1.1.35
   NADH + H+ + 3-Oxopalmitoyl-CoA ⇌ (S)-3-Hydroxyhexadecanoyl-CoA + NAD  (cytosol)
   Genes: mix:AB663_002337 or bex:A11Q_1084

18. Enoyl-Coa Hydratase (C16:0), EC 4.2.1.17, 4.2.1.74
   (S)-3-Hydroxyhexadecanoyl-CoA ⇌ H2O + (2E)-Hexadecenoyl-CoA  (cytosol)
   Genes: moy:CVS54_03374 or mim:AKG07_10590 or bex:A11Q_1084 or dex:HWD60_13890

19. Hexadecanoyl-Coa:Nadp+ Trans-2-Oxidoreductase;, EC 1.3.1.38, 1.3.1.8
   (2E)-Hexadecenoyl-CoA + NADPH + H+ ⇌ Palmitoyl-CoA + NADP  (cytosol)
   Genes: lab:LA76x_3791

20. (3S)-3-Hydroxyacyl-CoA:NAD+ oxidoreductase, EC 1.1.1.-, 1.1.1.211, 1.1.1.35
   (S)-3-Hydroxyacyl-CoA + NAD ⇌ 3-Oxoacyl-CoA + NADH + H+  (cytosol)
   Genes: mix:AB663_002337

21. 3-Hydroxyacyl-Coa Dehydrogenase (C10:0), EC 1.1.1.211, 1.1.1.35
   NADH + H+ + 3-Oxodecanoyl-CoA ⇌ (S)-Hydroxydecanoyl-CoA + NAD  (cytosol)
   Genes: mix:AB663_002337

22. Enoyl-Coa Hydratase (C10:0), EC 4.2.1.17, 4.2.1.74
   (S)-Hydroxydecanoyl-CoA ⇌ H2O + (2E)-Decenoyl-CoA  (cytosol)
   Genes: moy:CVS54_03374 or mim:AKG07_10590 or bex:A11Q_1084 or dex:HWD60_13890

23. 3-Hydroxyacyl-Coa Dehydrogenase (C12:0), EC 1.1.1.211, 1.1.1.35
   NADH + H+ + 3-Oxododecanoyl-CoA ⇌ (S)-3-Hydroxydodecanoyl-CoA + NAD  (cytosol)
   Genes: mix:AB663_002337 or bex:A11Q_1084

24. 3-Hydroxyacyl-Coa Dehydrogenase (C14:0), EC 1.1.1.211, 1.1.1.35
   NADH + H+ + 3-Oxotetradecanoyl-CoA ⇌ (S)-3-Hydroxytetradecanoyl-CoA + NAD  (cytosol)
   Genes: mix:AB663_002337 or bex:A11Q_1084

25. Enoyl-Coa Hydratase (C14:0), EC 4.2.1.17, 4.2.1.74
   (S)-3-Hydroxytetradecanoyl-CoA ⇌ H2O + (2E)-Tetradecenoyl-CoA  (cytosol)
   Genes: moy:CVS54_03374 or mim:AKG07_10590 or bex:A11Q_1084 or dex:HWD60_13890

26. (3S)-3-Hydroxyacyl-CoA hydro-lyase, EC 4.2.1.-, 4.2.1.134, 4.2.1.17
   (S)-3-Hydroxyacyl-CoA ⇌ H2O + trans-2-Enoyl-CoA  (cytosol)
   Genes: dex:HWD60_13890

Genes: mix:AB663_000408, nfa:NFA_35170, moy:CVS54_01793, mip:AXH82_13765, lab:LA76x_3791, mix:AB663_002337, bex:A11Q_1084, moy:CVS54_03374, mim:AKG07_10590, dex:HWD60_13890

Subsystem: Fatty acid elongation